Chloroalkane and chloroalkene degradation in Citrobacter sedlakii
Subsystem of 67826.48 (emmamglass/ProbioticsAndWomensHealth), a genome-scale metabolic model of Citrobacter sedlakii. It holds 6 reactions and 11 genes.
The model file names no subsystems; reactions are grouped by the subsystem or pathway that their identifiers have in BiGG, VMH, KEGG or MetaCyc, so a group may be only a fragment of its pathway.
Identifiers like dku:Desku_2205 are KEGG genes, often of other species, which seem to stand in for this genome's matching genes.

- Ethyne + H2O + ATP + H+ + Reducedferredoxin <=> Ethylene + ADP + Phosphate + Oxidizedferredoxin in the cytosol. Reduced Ferredoxin:Acetylene Oxidoreductase (Atp-Hydrolysing) (EC 1.18.6.1), encoded by dku:Desku_2205 or mka:MK1416.
- cis-1,3-Dichloropropene + H2O <=> H+ + Cl- + cis-3-Chloro-2-propene-1-ol in the cytosol. cis-1,3-Dichloropropene chlorohydrolase (EC 3.8.1.5), encoded by dia:Dtpsy_1592.
- Dutch liquid + H2O <=> 2-Chloroethanol + H+ + Cl- in the cytosol. 1,2-Dichloroethane halidohydrolase (EC 3.8.1.5), encoded by dia:Dtpsy_1592.
- trans-1,3-Dichloropropene + H2O <=> trans-3-Chloro-2-propene-1-ol + H+ + Cl- in the cytosol. trans-1,3-Dichloropropene chlorohydrolase (EC 3.8.1.5), encoded by dia:Dtpsy_1592.
- 2-Chloroethanol + Pyrroloquinoline-quinone => 2-Chloroethanal + PQQH2 in the cytosol. 2-Chloroethanol:Cytochrome C Oxidoreductase (EC 1.1.2.8), encoded by sacg:FDZ84_00605.
- cis-3-Chloro-2-propene-1-ol + NAD <=> cis-3-Chloroallyl aldehyde + NADH + H+ in the cytosol. cis-3-Chloro-2-propene-1-ol:NAD+ oxidoreductase (EC 1.1.1.1), encoded by efe:EFER_3583 or cyo:CD187_11385 or ddh:Desde_3570 or cfar:CI104_14295 or trb:HB776_05105 or hya:HY04AAS1_1631 or cro:ROD_38501.

Genes: efe:EFER_3583, cyo:CD187_11385, ddh:Desde_3570, cfar:CI104_14295, trb:HB776_05105, hya:HY04AAS1_1631, cro:ROD_38501, dku:Desku_2205, mka:MK1416, sacg:FDZ84_00605, dia:Dtpsy_1592